UMP biosynthesis via de novo pathway in Auraticoccus monumenti

Class: Pyrimidine metabolism. Proteins placed by automatic annotation (unreviewed entries).

Sub-pathway: (S)-dihydroorotate from bicarbonate
Step 1 of 3: carbamoyl-phosphate synthase (glutamine-hydrolyzing) (EC 6.3.5.5); glutaminase (EC 3.5.1.2). Genes: carA (SAMN04489747_2908, A0A1G7BCA2)
  hydrogencarbonate + L-glutamine + 2 ATP + H2O = carbamoyl phosphate + L-glutamate + 2 ADP + phosphate + 2 H(+) [RHEA:18633]
  L-glutamine + H2O = L-glutamate + NH4(+) [RHEA:15889]
Step 1 of 3: carbamoyl-phosphate synthase (glutamine-hydrolyzing) (EC 6.3.5.5); carbamoyl-phosphate synthase (ammonia) (EC 6.3.4.16). Genes: carB (SAMN04489747_2909, A0A1G7BE76)
  hydrogencarbonate + L-glutamine + 2 ATP + H2O = carbamoyl phosphate + L-glutamate + 2 ADP + phosphate + 2 H(+) [RHEA:18633]
  hydrogencarbonate + NH4(+) + 2 ATP = carbamoyl phosphate + 2 ADP + phosphate + 2 H(+) [RHEA:18029]
Step 2 of 3: aspartate carbamoyltransferase (EC 2.1.3.2). Genes: pyrB (SAMN04489747_4056, A0A1G7EVG1)
  carbamoyl phosphate + L-aspartate = N-carbamoyl-L-aspartate + phosphate + H(+) [RHEA:20013]
Step 3 of 3: dihydroorotase (EC 3.5.2.3). Genes: pyrC (SAMN04489747_4057, A0A1G7EVF7)
  (S)-dihydroorotate + H2O = N-carbamoyl-L-aspartate + H(+) [RHEA:24296]

Sub-pathway: orotate from (S)-dihydroorotate (quinone route)
Step 1 of 1: dihydroorotate dehydrogenase (quinone) (EC 1.3.5.2). Genes: pyrD (SAMN04489747_2910, A0A1G7BCS8)
  (S)-dihydroorotate + a quinone = orotate + a quinol [RHEA:30187]

Sub-pathway: UMP from orotate
Step 1 of 2: orotate phosphoribosyltransferase (EC 2.4.2.10). Genes: pyrE (SAMN04489747_2292, A0A1G6ZGV4)
  orotidine 5'-phosphate + diphosphate = orotate + 5-phospho-alpha-D-ribose 1-diphosphate [RHEA:10380]
Step 2 of 2: orotidine-5'-phosphate decarboxylase (EC 4.1.1.23). Genes: SAMN04489747_2911 (A0A1G7BEX2)
  orotidine 5'-phosphate + H(+) = UMP + CO2 [RHEA:11596]
